A KEGG organism pathway
Organism: Pan troglodytes (chimpanzee) (Eukaryotes > Animals > Mammals > Primates)
The steps and any description are KEGG's general ones. This genome's genes are matched to them by orthology.

Interactions and regulation (reference wiring, genes placed by orthology)
- Key: -> activation, -| inhibition, => induced expression, =| repressed expression, --- binding, -+- dissociation, ..> indirect effect, -/- lost interaction, ... state change.
- CD80/CD86 -> CD28; CTLA4
- VEGFA -> FLT1
- ANGPT1 --- TEK
- PATR-DMA group (PATR-DMA, 100610904 [MHC2], 100616520 [MHC2], 104006793 [MHC2], PATR-DMB, PATR-DRA, PATR-DRB5, PATR-DQB1, PATR-DPA1, PATR-DPB1, PATR-DQA1, PATR-DQA2, PATR-DOB, 471979 [MHC2]) -> BV10-1 group (BV10-1, BV7-8, BV7-9, BV5-1, BV25-1, BV2, BV6-3, BV7-2, 743494 [TRAV], 100614611 [TRBV], 104007424 [TRBV])
- ITGAL/ITGB2 --- ICAM1
- TLR2/TLR4 -> JUN/FOS (indirect effect)
- TNFSF11 -> TNFRSF11A

Genes
- 100614162: putative inactive cathepsin L-like protein CTSL3P [K01365; EC 3.4.22.15]
- 129136133: procathepsin L-like [K01365; EC 3.4.22.15]
- 473484: cathepsin L1 [K01365; EC 3.4.22.15]
- 735477: cathepsin L1-like [K01365; EC 3.4.22.15]
- CTSL (737449): procathepsin L [K01365; EC 3.4.22.15]
- 747824: LOW QUALITY PROTEIN: cathepsin L1-like [K01365; EC 3.4.22.15]
- CTSK (457278): cathepsin K [K01371; EC 3.4.22.38]
- MMP1 (451510): interstitial collagenase [K01388; EC 3.4.24.7]
- MMP3 (451511): stromelysin-1 [K01394; EC 3.4.24.17]
- ATP6V1H (740229): V-type proton ATPase subunit H isoform X1 [K02144]
- ATP6V1A (460590): V-type proton ATPase catalytic subunit A [K02145; EC 7.1.2.2]
- ATP6V0D2 (472809): V-type proton ATPase subunit d 2 [K02146]
- ATP6V0D1 (741872): V-type proton ATPase subunit d 1 [K02146]
- ATP6V1B2 (464033): V-type proton ATPase subunit B, brain isoform [K02147]
- ATP6V1B1 (470401): V-type proton ATPase subunit B, kidney isoform [K02147]
- ATP6V1C1 (464326): V-type proton ATPase subunit C 1 [K02148]
- ATP6V1C2 (744772): V-type proton ATPase subunit C 2 isoform X1 [K02148]
- ATP6V1D (452979): V-type proton ATPase subunit D [K02149]
- ATP6V1E2 (100612241): V-type proton ATPase subunit E 2 [K02150]
- ATP6V1E1 (458633): V-type proton ATPase subunit E 1 isoform X1 [K02150]
- 134807567: V-type H+-transporting ATPase subunit F [K02151]
- ATP6V1F (740972): V-type proton ATPase subunit F [K02151]
- ATP6V1G3 (469629): V-type proton ATPase subunit G 3 [K02152]
- ATP6V1G1 (473030): V-type proton ATPase subunit G 1 [K02152]
- ATP6V1G2 (744244): V-type proton ATPase subunit G 2 [K02152]
- ATP6V0E2 (463832): V-type proton ATPase subunit e 2 isoform X1 [K02153]
- ATP6V0E1 (740323): V-type proton ATPase subunit e 1 [K02153]
- ATP6V0A2 (452354): V-type proton ATPase 116 kDa subunit a isoform X1 [K02154]
- ATP6V0A1 (454685): V-type proton ATPase 116 kDa subunit a isoform X3 [K02154]
- ATP6V0A4 (463765): V-type proton ATPase 116 kDa subunit a [K02154]
- TCIRG1 (466895): V-type proton ATPase 116 kDa subunit a isoform X1 [K02154]
- ATP6V0C (453837): V-type proton ATPase 16 kDa proteolipid subunit [K02155]
- TNF (494186): tumor necrosis factor [K03156]
- LTB (744486): lymphotoxin-beta [K03157]
- ATP6V0B (100610064): V-type proton ATPase 21 kDa proteolipid subunit isoform X3 [K03661]
- ATP6AP1 (740281): V-type proton ATPase subunit S1 precursor [K03662]
- FOS (453047): proto-oncogene c-Fos [K04379]
- IL1A (470485): interleukin-1 alpha [K04383]
- JUN (456893): transcription factor AP-1 [K04448]
- IL1B (450200): interleukin-1 beta [K04519]
- IFNG (449517): interferon gamma precursor [K04687]
- FLT1 (452512): vascular endothelial growth factor receptor 1 isoform X9 [K05096; EC 2.7.10.1]
- TEK (465028): angiopoietin-1 receptor isoform X1 [K05121; EC 2.7.10.1]
- TNFRSF11A (468560): tumor necrosis factor receptor superfamily member 11A isoform X4 [K05147]
- PTH (466447): parathyroid hormone isoform X2 [K05261]
- IL6 (463288): interleukin-6 isoform X1 [K05405]
- CCL3 (454592): C-C motif chemokine 3 precursor [K05408]
- 745935: C-C motif chemokine 3-like [K05408]
- c-C motif chemokine 3-like 1-like (749913): K05408 C-C motif chemokine 3 [K05408]
- 749948: C-C motif chemokine 3-like [K05408]
- CD80 (470892): T-lymphocyte activation antigen CD80 isoform X1 [K05412]
- CD86 (470900): T-lymphocyte activation antigen CD86 isoform X1 [K05413]
- IL11 (736204): interleukin-11 [K05417]
- IL23A (467036): interleukin-23 subunit alpha [K05426]
- CSF2 (471627): granulocyte-macrophage colony-stimulating factor [K05427]
- IL15 (737808): interleukin-15 isoform X3 [K05433]
- VEGFA (736875): vascular endothelial growth factor A isoform X1 [K05448]
- CSF1 (457127): macrophage colony-stimulating factor 1 isoform X5 [K05453]
- ANGPT1 (464334): angiopoietin-1 isoform X2 [K05465]
- TNFSF11 (467353): tumor necrosis factor ligand superfamily member 11 [K05473]
- TNFSF13 (100551504): tumor necrosis factor ligand superfamily member 13 [K05475]
- TNFSF13B (467323): tumor necrosis factor ligand superfamily member 13B [K05476]
- IL18 (739011): interleukin-18 isoform X1 [K05482]
- IL17A (472029): interleukin-17A [K05489]
- CXCL3 (461255): C-X-C motif chemokine 3 [K05505]
- CXCL2 (740176): C-X-C motif chemokine 2 [K05505]
- CXCL1 (740567): growth-regulated alpha protein [K05505]
- CXCL5 (740377): C-X-C motif chemokine 5 [K05506]
- CXCL6 (740729): C-X-C motif chemokine 6 [K05506]
- ITGAL (454045): integrin alpha-L [K05718]
- ITGB2 (458607): integrin beta-2 precursor [K06464]
- CD28 (470617): T-cell-specific surface glycoprotein CD28 isoform X1 [K06470]
- ICAM1 (450196): intercellular adhesion molecule 1 precursor [K06490]
- CTLA4 (470619): cytotoxic T-lymphocyte protein 4 isoform X2 [K06538]
- PATR-DMA (100608816): HLA class II histocompatibility antigen, DM alpha chain isoform X1 [K06752]
- 100610904: HLA class II histocompatibility antigen, DP beta 1 chain-like isoform X3 [K06752]
- 100616520: HLA class II histocompatibility antigen, DQ beta 1 chain isoform X5 [K06752]
- 104006793: HLA class II histocompatibility antigen, DR beta 3 chain precursor [K06752]
- PATR-DMB (449592): major histocompatibility complex, class II, DM beta precursor [K06752]
- PATR-DRA (462591): major histocompatibility complex, class II, DR alpha precursor [K06752]
- PATR-DRB5 (462592): major histocompatibility complex, class II, DR beta 5 precursor [K06752]
- PATR-DQB1 (462594): major histocompatibility complex, class II, DQ beta 1 precursor [K06752]
- PATR-DPA1 (462598): HLA class II histocompatibility antigen, DP alpha 1 chain isoform X1 [K06752]
- PATR-DPB1 (462599): HLA class II histocompatibility antigen, DP beta 1 chain isoform X1 [K06752]
- PATR-DQA1 (471974): HLA class II histocompatibility antigen, DQ alpha 1 chain isoform X2 [K06752]
- PATR-DQA2 (471976): HLA class II histocompatibility antigen, DQ alpha 2 chain [K06752]
- PATR-DOB (471977): patr class II histocompatibility antigen, DO beta chain precursor [K06752]
- 471979: HLA class II histocompatibility antigen, DO alpha chain isoform X1 [K06752]
- 100608894: immunoglobulin heavy variable 3-23 [K06856]
- 104002200: immunoglobulin heavy variable 6-1 [K06856]
- 104002202: putative V-set and immunoglobulin domain-containing-like protein IGHV4OR15-8 [K06856]
- CXCL8 (471205): interleukin-8 [K10030]
- CXCL12 (741624): stromal cell-derived factor 1 isoform X1 [K10031]
- TLR2 (471325): toll-like receptor 2 precursor [K10159]
- TLR4 (743242): toll-like receptor 4 precursor [K10160]
- 743494: T-cell receptor alpha chain V region RL-5 [K10784]
- BV10-1 (100613861): T-cell receptor beta chain V region C5 [K10785]
- 100614611: uncharacterized protein LOC100614611 [K10785]
- BV7-8 (100615500): T-cell receptor beta chain V region CTL-L17 [K10785]
- BV7-9 (100615597): T-cell receptor beta chain V region CTL-L17 [K10785]
- BV5-1 (101057236): T-cell receptor beta chain V region CTL-L17 [K10785]
- BV25-1 (101058202): T-cell receptor beta chain V region PHDS203 [K10785]
- 104007424: uncharacterized protein LOC104007424 [K10785]
- BV2 (472538): T-cell receptor beta chain V region CTL-L17 isoform X2 [K10785]
- BV6-3 (472543): T-cell receptor beta chain V region CTL-L17 [K10785]
- BV7-2 (743326): T-cell receptor beta chain V region CTL-L17 [K10785]
- CCL5 (747004): C-C motif chemokine 5 isoform X1 [K12499]
- TGFB1 (456060): transforming growth factor beta-1 isoform X2 [K13375]
- TGFB2 (457742): transforming growth factor beta-2 isoform X1 [K13376]
- TGFB3 (453054): transforming growth factor beta-3 isoform X1 [K13377]
- ACP5 (104003264): tartrate-resistant acid phosphatase type 5 [K14379; EC 3.1.3.2]
- CCL2 (748205): C-C motif chemokine 2 [K14624]
- CCL20 (459991): C-C motif chemokine 20 isoform X2 [K14625]

Name of this pathway: Rheumatoid arthritis - Pan troglodytes (chimpanzee)
KEGG pathway ptr05323
Class: Human Diseases > Immune disease

Rheumatoid arthritis (RA) is a chronic autoimmune joint disease where persistent inflammation affects bone remodeling leading to progressive bone destruction. In RA, abnormal activation of the immune system elevates pro-inflammatory cytokines and chemokines levels, which can promote synovial angiogenesis and leukocyte infiltration. The synovium forms a hyperplastic pannus with infiltrated macrophage-like and fibroblast-like synoviocytes and invades joints by secreting proteinases and inducing osteoclast differentiation.
